EMBL GEMs Simplicispira psychrophila DSM 11588: Amino acids and related molecules
Organism: Simplicispira psychrophila DSM 11588
4 reactions and 1 gene.
The model file names no subsystems; reactions are grouped by the subsystem or pathway that their identifiers have in BiGG, VMH, KEGG or MetaCyc, so a group may be only a fragment of its pathway.

1. Arginase (ARGN_1), EC 3.5.3.1
   L-Arginine + H2O -> Urea + L Ornithine  (cytosol)
   Genes: WP_027994628.1

2. Ornithine carbamoyltransferase (OCBT_1), EC 2.1.3.3
   Carbamoyl phosphate + L Ornithine <-> L-Citrulline + H+ + Phosphate  (cytosol)

3. Methylmalonate semialdehyde dehydrogenase  acylating (MMSDHir)
   Coenzyme A + Nicotinamide adenine dinucleotide + S Methylmalonate semialdehyde -> CO2 + Nicotinamide adenine dinucleotide - reduced + Propanoyl-CoA  (cytosol)

4. 5 deoxyribos 5 ylhomocysteinase (RHCYS), EC 4.4.1.21
   H2O + S-Ribosyl-L-homocysteine -> L-Homocysteine + D-Ribose  (cytosol)